Organism: Protomyces lactucae-debilis. Proteins placed by automatic annotation (unreviewed entries).

Sub-pathway: dimethylallyl diphosphate from isopentenyl diphosphate
Step 1 of 1: isopentenyl-diphosphate Delta-isomerase (EC 5.3.3.2). Genes: BCR37DRAFT_298330 (A0A1Y2FGX0)
  isopentenyl diphosphate = dimethylallyl diphosphate [RHEA:23284]

Pathway: dimethylallyl diphosphate biosynthesis (isoprenoid biosynthesis) in Protomyces lactucae-debilis.
